TCA cycle in Boudabousia tangfeifanii VUL4 3

Genome GCF_001856685.1 (Actinomycetota); 8 of 16 orthologous groups present.

- SucA, 2-oxoglutarate dehydrogenase complex, dehydrogenase (E1) component (COG0567; EC 1.2.4.2): BK816_RS03560 (WP_071163950.1, 1213 aa)
  N(6)-[(R)-lipoyl]-L-lysyl-[protein] + 2-oxoglutarate + H(+) = N(6)-[(R)-S(8)-succinyldihydrolipoyl]-L-lysyl-[protein] + CO2
- SucD, Succinyl-CoA synthetase, alpha subunit (COG0074; EC 6.2.1.5): BK816_RS06700 (WP_071164480.1, 305 aa)
  succinate + ATP + CoA = succinyl-CoA + ADP + phosphate
- SucC, Succinyl-CoA synthetase, beta subunit (COG0045; EC 6.2.1.5): BK816_RS06705 (WP_071164481.1, 392 aa)
  succinate + ATP + CoA = succinyl-CoA + ADP + phosphate
- SdhA, Succinate dehydrogenase, flavoprotein subunit (COG1053; EC 1.3.5.1): BK816_RS02245 (WP_156981971.1, 658 aa)
  a quinone + succinate = fumarate + a quinol
- SdhB/FrdB, Succinate dehydrogenase, Fe-S protein subunit (COG0479; EC 1.3.5.1): BK816_RS02250 (WP_071163731.1, 253 aa)
  a quinone + succinate = fumarate + a quinol
- TtdA, Fumarate hydratase class I, N-terminal domain (COG1951; EC 4.2.1.2): BK816_RS02505 (WP_071163776.1, 566 aa)
  (S)-malate = fumarate + H2O
- FumA, Fumarate hydratase class I, C-terminal domain (COG1838; EC 4.2.1.2): BK816_RS02505 (WP_071163776.1, 566 aa)
  (S)-malate = fumarate + H2O
- Mdh, Malate dehydrogenase (COG0039; EC 1.1.1.37): BK816_RS05760 (WP_071164325.1, 328 aa), BK816_RS06670 (WP_071164474.1, 328 aa)
  (S)-malate + NAD(+) = oxaloacetate + NADH + H(+)
Not found in this genome: GltA (COG0372), AcnA (COG1048), AcnB (COG1049), Icd (COG0538), IcdM (COG2838), LeuB (COG0473), FumC (COG0114), AllD (COG2055)
